(R)-pantothenate biosynthesis in Hydrogenobacter thermophilus TK-6

Class: Cofactor biosynthesis. Proteins placed by automatic annotation (unreviewed entries).

Sub-pathway: (R)-pantoate from 3-methyl-2-oxobutanoate
Step 1 of 2: 3-methyl-2-oxobutanoate hydroxymethyltransferase (EC 2.1.2.11). Genes: panB (HTH_1044, D3DI50)
  (6R)-5,10-methylene-5,6,7,8-tetrahydrofolate + 3-methyl-2-oxobutanoate + H2O = 2-dehydropantoate + (6S)-5,6,7,8-tetrahydrofolate [RHEA:11824]
Step 2 of 2: 2-dehydropantoate 2-reductase (EC 1.1.1.169). Genes: HTH_1264 (D3DIR5)
  (R)-pantoate + NADP(+) = 2-dehydropantoate + NADPH + H(+) [RHEA:16233]

Sub-pathway: beta-alanine from L-aspartate
Step 1 of 1: aspartate 1-decarboxylase (EC 4.1.1.11). Genes: panD (HTH_0668, D3DH27)
  L-aspartate + H(+) = beta-alanine + CO2 [RHEA:19497]

Sub-pathway: (R)-pantothenate from (R)-pantoate and beta-alanine
Step 1 of 1: pantoate--beta-alanine ligase (AMP-forming) (EC 6.3.2.1). Genes: panC (HTH_0647, D3DH06)
  (R)-pantoate + beta-alanine + ATP = (R)-pantothenate + AMP + diphosphate + H(+) [RHEA:10912]
